A KEGG organism pathway
Organism: Kibdelosporangium phytohabitans (Prokaryotes > Bacteria > Actinomycetota > Kibdelosporangium)
The steps and any description are KEGG's general ones. This genome's genes are matched to them by orthology.

Reaction sequence 1 (genes listed for only part of it)
Step 1: Acetyl-CoA => Pyruvate. 2 Reduced ferredoxin + Acetyl-CoA + CO2 + 2 H+ <=> 2 Oxidized ferredoxin + Pyruvate + CoA (R01196, EC 1.2.7.11). Catalysed by 2-oxoglutarate/2-oxoacid ferredoxin oxidoreductase subunit alpha: AOZ06_50175; 2-oxoglutarate/2-oxoacid ferredoxin oxidoreductase subunit beta: AOZ06_50180.
Step 2: Pyruvate => Phosphoenolpyruvate. ATP + Pyruvate + H2O <=> AMP + Phosphoenolpyruvate + Orthophosphate (R00199, EC 2.7.9.2). Catalysed by pyruvate, water dikinase: AOZ06_17630.
Step 3: Phosphoenolpyruvate => Oxaloacetate. Reaction R00345. No gene is listed for this step.
Alternative to steps 2-3: Pyruvate => Oxaloacetate. ATP + Pyruvate + HCO3- <=> ADP + Orthophosphate + Oxaloacetate (R00344, EC 6.4.1.1). Catalysed by pyruvate carboxylase: AOZ06_45125.
Step 4: Oxaloacetate => (S)-Malate. (S)-Malate + NAD+ <=> Oxaloacetate + NADH + H+ (R00342, EC 1.1.1.37). Catalysed by malate dehydrogenase: AOZ06_48955.
Step 5: (S)-Malate <=> Fumarate. (S)-Malate <=> Fumarate + H2O (R01082, EC 4.2.1.2). Catalysed by fumarate hydratase, class I: AOZ06_14515; fumarate hydratase, class II: aspA (AOZ06_06390).
Step 6: Fumarate <=> Succinate. Quinone + Succinate <=> Hydroquinone + Fumarate (R02164, EC 1.3.5.1). Catalysed by succinate dehydrogenase flavoprotein subunit: sdhA (AOZ06_14010), sdhA (AOZ06_45650), AOZ06_48820; succinate dehydrogenase iron-sulfur subunit: AOZ06_14015, AOZ06_45655, AOZ06_48825; succinate dehydrogenase cytochrome b subunit: AOZ06_45645, AOZ06_48810; succinate dehydrogenase membrane anchor subunit: AOZ06_48815.
Step 7: Succinate => Succinyl-CoA. ATP + Succinate + CoA <=> ADP + Orthophosphate + Succinyl-CoA (R00405, EC 6.2.1.5). Catalysed by succinyl-CoA synthetase alpha subunit: AOZ06_33725, AOZ06_49105; succinyl-CoA synthetase beta subunit: AOZ06_33730, AOZ06_49110.
Step 8: Succinyl-CoA => 2-Oxoglutarate. 2 Reduced ferredoxin + Succinyl-CoA + CO2 + 2 H+ <=> 2 Oxidized ferredoxin + 2-Oxoglutarate + CoA (R01197, EC 1.2.7.11, 1.2.7.3). Catalysed by 2-oxoglutarate/2-oxoacid ferredoxin oxidoreductase subunit alpha: AOZ06_50175; 2-oxoglutarate/2-oxoacid ferredoxin oxidoreductase subunit beta: AOZ06_50180.
Step 9: 2-Oxoglutarate => Isocitrate. Isocitrate + NADP+ <=> 2-Oxoglutarate + CO2 + NADPH + H+ (R00267, EC 1.1.1.42). Catalysed by isocitrate dehydrogenase: AOZ06_48900.
Step 10: Isocitrate => cis-Aconitate. Isocitrate <=> cis-Aconitate + H2O (R01900, EC 4.2.1.3). Catalysed by aconitate hydratase A / 2-methylisocitrate dehydratase: acnA (AOZ06_20080).
Step 11: cis-Aconitate => Citrate. Citrate <=> cis-Aconitate + H2O (R01325, EC 4.2.1.3). Catalysed by aconitate hydratase A / 2-methylisocitrate dehydratase: acnA.
Step 12: Citrate => (3S)-Citryl-CoA. Reaction R01322. No gene is listed for this step.
Step 13: (3S)-Citryl-CoA => Oxaloacetate + Acetyl-CoA. Reaction R00354. No gene is listed for this step.

Further reactions
Acetyl-CoA => Malonyl-CoA. ATP + Acetyl-CoA + HCO3- <=> ADP + Orthophosphate + Malonyl-CoA (R00742, EC 6.4.1.2). Catalysed by acetyl-CoA carboxylase, biotin carboxylase subunit: AOZ06_18720; acetyl-CoA carboxylase biotin carboxyl carrier protein: AOZ06_18715.
(S)-Methylmalonyl-CoA => (R)-Methylmalonyl-CoA. (R)-Methylmalonyl-CoA <=> (S)-Methylmalonyl-CoA (R02765, EC 5.1.99.1). Catalysed by methylmalonyl-CoA/ethylmalonyl-CoA epimerase: AOZ06_46105.
(R)-Methylmalonyl-CoA <=> Succinyl-CoA (R00833, EC 5.4.99.2). Catalysed by methylmalonyl-CoA mutase: AOZ06_48555, AOZ06_48560.
L-Malyl-CoA <=> Acetyl-CoA + Glyoxylate (R00473, EC 4.1.3.24). Catalysed by malyl-CoA/(S)-citramalyl-CoA lyase: AOZ06_42935.
Propanoyl-CoA => L-erythro-3-Methylmalyl-CoA. Propanoyl-CoA + Glyoxylate <=> L-erythro-3-Methylmalyl-CoA (R00934, EC 4.1.3.24). Catalysed by malyl-CoA/(S)-citramalyl-CoA lyase: AOZ06_42935.
3-Methylfumaryl-CoA => (3S)-Citramalyl-CoA. 3-Methylfumaryl-CoA + H2O <=> (3S)-Citramalyl-CoA (R09282, EC 4.2.1.153). Catalysed by 3-methylfumaryl-CoA hydratase: AOZ06_25460.
(3S)-Citramalyl-CoA <=> Acetyl-CoA + Pyruvate (R00237, EC 4.1.3.25). Catalysed by malyl-CoA/(S)-citramalyl-CoA lyase: AOZ06_42935.
Acetoacetyl-CoA => Acetyl-CoA. 2 Acetyl-CoA <=> CoA + Acetoacetyl-CoA (R00238, EC 2.3.1.9). Catalysed by acetyl-CoA C-acetyltransferase: AOZ06_06185, AOZ06_15180, AOZ06_31295, AOZ06_31300, AOZ06_42510, AOZ06_46100, AOZ06_52455.
10-Formyltetrahydrofolate => 5,10-Methenyltetrahydrofolate. 5,10-Methenyltetrahydrofolate + H2O <=> 10-Formyltetrahydrofolate + H+ (R01655, EC 3.5.4.9). Catalysed by methylenetetrahydrofolate dehydrogenase (NADP+) / methenyltetrahydrofolate cyclohydrolase: AOZ06_00375, AOZ06_48970.
5,10-Methenyltetrahydrofolate => 5,10-Methylenetetrahydrofolate. 5,10-Methylenetetrahydrofolate + NADP+ <=> 5,10-Methenyltetrahydrofolate + NADPH (R01220, EC 1.5.1.5). Catalysed by methylenetetrahydrofolate dehydrogenase (NADP+) / methenyltetrahydrofolate cyclohydrolase: AOZ06_00375, AOZ06_48970.
5,10-Methylenetetrahydrofolate => 5-Methyltetrahydrofolate. 5-Methyltetrahydrofolate + NAD+ <=> 5,10-Methylenetetrahydrofolate + NADH + H+ (R07168, EC 1.5.1.54). Catalysed by methylenetetrahydrofolate reductase (NADH): AOZ06_13785.
Acetyl phosphate <=> Acetate. ATP + Acetate <=> ADP + Acetyl phosphate (R00315, EC 2.7.2.1). Catalysed by acetate kinase: AOZ06_20770.
Acetate => Acetyl-CoA. ATP + Acetate + CoA <=> AMP + Diphosphate + Acetyl-CoA (R00235, EC 6.2.1.1). Catalysed by acetyl-CoA synthetase: AOZ06_01775, AOZ06_24355, AOZ06_32930.

This pathway is Carbon fixation pathways in prokaryotes - Kibdelosporangium phytohabitans.
KEGG pathway kphy00720
Class: Metabolism > Energy metabolism
